Pathway: Glycine, serine and threonine metabolism - Tenacibaculum platacis
KEGG pathway tplt00260
Organism: Tenacibaculum platacis (Prokaryotes > Bacteria > Bacteroidota > Tenacibaculum)
Genes are placed on KEGG's reference pathway by orthology. The organism may not use every step.
Only part of this genome's gene assignments is listed here.
Class: Metabolism > Amino acid metabolism

Threonine biosynthesis, aspartate => homoserine => threonine (module M00018, partly present):
1. L-Aspartate => 4-Phospho-L-aspartate. Reaction R00480.
2. 4-Phospho-L-aspartate => L-Aspartate 4-semialdehyde. L-Aspartate 4-semialdehyde + Orthophosphate + NADP+ <=> 4-Phospho-L-aspartate + NADPH + H+ (R02291, EC 1.2.1.11). Catalysed by aspartate-semialdehyde dehydrogenase: asd (T19A05C_2519).
3. L-Aspartate 4-semialdehyde <=> L-Homoserine. Reaction R01773 or R01775.
4. L-Homoserine => O-Phospho-L-homoserine. ATP + L-Homoserine <=> ADP + O-Phospho-L-homoserine (R01771, EC 2.7.1.39). Catalysed by homoserine kinase: thrB (T19A05C_0875).
5. O-Phospho-L-homoserine => L-Threonine. O-Phospho-L-homoserine + H2O <=> L-Threonine + Orthophosphate (R01466, EC 4.2.3.1). Catalysed by threonine synthase: thrC (T19A05C_0876).

Glycine cleavage system (module M00621, partly present):
1. Glycine + Lipoylprotein => [Protein]-S8-aminomethyldihydrolipoyllysine + CO2. Reaction R03425.
2. [Protein]-S8-aminomethyldihydrolipoyllysine + Tetrahydrofolate <=> Dihydrolipoylprotein + 5,10-Methylenetetrahydrofolate + Ammonia (R04125, EC 2.1.2.10). Catalysed by glycine cleavage system T protein (aminomethyltransferase): gcvT (T19A05C_0778).
3. Dihydrolipoylprotein => Lipoylprotein. Dihydrolipoylprotein + NAD+ <=> Lipoylprotein + NADH + H+ (R03815, EC 1.8.1.4). Catalysed by dihydrolipoyl dehydrogenase: lpdA (T19A05C_0227), odhL (T19A05C_3090).
4. From the substrate of step 2: Glycine + Tetrahydrofolate => Ammonia + 5,10-Methylenetetrahydrofolate. Glycine + Tetrahydrofolate + NAD+ <=> 5,10-Methylenetetrahydrofolate + Ammonia + CO2 + NADH + H+ (R01221, EC 1.4.1.27). Catalysed by dihydrolipoyl dehydrogenase: lpdA, odhL; glycine cleavage system T protein (aminomethyltransferase): gcvT; glycine cleavage system H protein: gcvH (T19A05C_2601).

Further reactions:
  Glycine <=> L-Serine. 5,10-Methylenetetrahydrofolate + Glycine + H2O <=> Tetrahydrofolate + L-Serine (R00945, EC 2.1.2.1). Catalysed by glycine hydroxymethyltransferase: glyA (T19A05C_0787).
  L-Serine => Pyruvate. L-Serine <=> Pyruvate + Ammonia (R00220, EC 4.3.1.19). Catalysed by threonine dehydratase: ilvA (T19A05C_1025).
  3-Phosphonooxypyruvate <=> O-Phospho-L-serine. O-Phospho-L-serine + 2-Oxoglutarate <=> 3-Phosphonooxypyruvate + L-Glutamate (R04173, EC 2.6.1.52). Catalysed by phosphoserine aminotransferase: serC (T19A05C_0607).
  L-Cystathionine <=> L-Cysteine. L-Cystathionine + H2O <=> L-Cysteine + Ammonia + 2-Oxobutanoate (R01001, EC 4.4.1.1). Catalysed by cystathionine gamma-lyase: metC (T19A05C_2719).
  L-Threonine <=> Glycine. L-Threonine <=> Glycine + Acetaldehyde (R00751, EC 4.1.2.48). Catalysed by threonine aldolase: ltaA (T19A05C_0314).
  Glycine <=> L-Allothreonine. L-Allothreonine <=> Glycine + Acetaldehyde (R06171, EC 4.1.2.48). Catalysed by threonine aldolase: ltaA.
  L-Allothreonine => L-2-Amino-3-oxobutanoic acid. L-Allothreonine + NADP+ <=> L-2-Amino-3-oxobutanoic acid + NADPH + H+ (R10851, EC 1.1.1.381). Catalysed by 3-hydroxy acid dehydrogenase / malonic semialdehyde reductase: ydfG (T19A05C_2450).
  L-Threonine => 2-Oxobutanoate. L-Threonine <=> 2-Oxobutanoate + Ammonia (R00996, EC 4.3.1.19). Catalysed by threonine dehydratase: ilvA.
  L-Serine => L-Tryptophan. L-Serine + Indoleglycerol phosphate <=> L-Tryptophan + D-Glyceraldehyde 3-phosphate + H2O (R02722, EC 4.2.1.20). Catalysed by tryptophan synthase alpha chain: trpA (T19A05C_3161).
  2-Phospho-D-glycerate <=> 3-Phospho-D-glycerate (R01518, EC 5.4.2.12). Catalysed by 2,3-bisphosphoglycerate-independent phosphoglycerate mutase: gpmI (T19A05C_1883).
